Organism: Ceratophyllum demersum
Source: MapMan bin assignment (PLAZA 5.0)

Genes assigned to this bin (1):
- CDE11G0521

MapMan bin: Lipid metabolism > lipid degradation > fatty acid degradation > alternative beta-oxidation > monofunctionial hydroxyacyl-CoA dehydrogenase
Identifier: 5.7.3.3.2
Parent bin: Lipid metabolism > lipid degradation > fatty acid degradation > alternative beta-oxidation
